# Aminobenzoate degradation - Streptococcus parapneumoniae
KEGG pathway spam00627
Organism: Streptococcus parapneumoniae (Prokaryotes > Bacteria > Bacilli > Streptococcus)
Projected from a reference pathway through KEGG orthologs, so not all of it need apply to this organism.
Only part of this genome's gene assignments is listed here.
Class: Metabolism > Xenobiotics biodegradation and metabolism

## Reactions
Benzoyl phosphate => Benzoate. Benzoyl phosphate + H2O <=> Benzoate + Orthophosphate (R01421, EC 3.6.1.7). Catalysed by acylphosphatase: acyP (SP4011_02900).
